Fatty acid biosynthesis in Xenorhabdus vietnamensis

Class: Lipid metabolism. Proteins placed by automatic annotation (unreviewed entries).

Member: enoyl-[acyl-carrier-protein] reductase (NADH) (EC 1.3.1.9). Genes: Xvie_02473 (A0A1Y2SD21)
  a 2,3-saturated acyl-[ACP] + NAD(+) = a (2E)-enoyl-[ACP] + NADH + H(+) [RHEA:10240]
Member: beta-ketoacyl-[acyl-carrier-protein] synthase III (EC 2.3.1.180). Genes: fabH (Xvie_02200, A0A1Y2SDW4)
  malonyl-[ACP] + acetyl-CoA + H(+) = 3-oxobutanoyl-[ACP] + CO2 + CoA [RHEA:12080]
Member: 3-hydroxyacyl-[acyl-carrier-protein] dehydratase (EC 4.2.1.59); trans-2-decenoyl-[acyl-carrier-protein] isomerase (EC 5.3.3.14). Genes: fabA (Xvie_03211, A0A1Y2S8I2)
  a (3R)-hydroxyacyl-[ACP] = a (2E)-enoyl-[ACP] + H2O [RHEA:13097]
  (3R)-hydroxydecanoyl-[ACP] = (2E)-decenoyl-[ACP] + H2O [RHEA:41860]
  (2E)-decenoyl-[ACP] = (3Z)-decenoyl-[ACP] [RHEA:23568]
Member: 3-oxoacyl-[acyl-carrier-protein] reductase (EC 1.1.1.100). Genes: Xvie_02198 (A0A1Y2SDW0)
  a (3R)-hydroxyacyl-[ACP] + NADP(+) = a 3-oxoacyl-[ACP] + NADPH + H(+) [RHEA:17397]
Member: beta-ketoacyl-[acyl-carrier-protein] synthase I (EC 2.3.1.41). Genes: Xvie_01068 (A0A1Y2SCE0)
  a fatty acyl-[ACP] + malonyl-[ACP] + H(+) = a 3-oxoacyl-[ACP] + holo-[ACP] + CO2 [RHEA:22836]
  (3Z)-decenoyl-[ACP] + malonyl-[ACP] + H(+) = 3-oxo-(5Z)-dodecenoyl-[ACP] + holo-[ACP] + CO2 [RHEA:54940]
Member: beta-ketoacyl-[acyl-carrier-protein] synthase I (EC 2.3.1.41); beta-ketoacyl-[acyl-carrier-protein] synthase II (EC 2.3.1.179). Genes: Xvie_02196 (A0A1Y2SBR6)
  a fatty acyl-[ACP] + malonyl-[ACP] + H(+) = a 3-oxoacyl-[ACP] + holo-[ACP] + CO2 [RHEA:22836]
  (9Z)-hexadecenoyl-[ACP] + malonyl-[ACP] + H(+) = 3-oxo-(11Z)-octadecenoyl-[ACP] + holo-[ACP] + CO2 [RHEA:55040]
Member: [acyl-carrier-protein] S-malonyltransferase (EC 2.3.1.39). Genes: Xvie_02199 (A0A1Y2SF09)
  holo-[ACP] + malonyl-CoA = malonyl-[ACP] + CoA [RHEA:41792]
Other members. Genes: Xvie_02943 (A0A1Y2S9H6), Xvie_03052 (A0A1Y2SAY3), Xvie_02947 (A0A1Y2SCL9), acpP (Xvie_02197, A0A1Y2SF30), Xvie_00873 (A0A1Y2SIS6)
